One subsystem of KBase model GCF_001750785.1, a genome-scale metabolic model of Streptomyces rubrolavendulae: 3 reactions and 8 genes.
The model file names no subsystems; reactions are grouped by the subsystem or pathway that their identifiers have in BiGG, VMH, KEGG or MetaCyc, so a group may be only a fragment of its pathway.

1. Glutathione:hydrogen-peroxide oxidoreductase, EC 1.11.1.9
   H2O2 + 2 GSH => 2 H2O + Oxidized glutathione  (cytosol)
   Genes: A4G23_RS02425

2. glutathione gamma-glutamylaminopeptidase, EC 2.3.2.2, 3.4.19.13
   H2O + GSH <=> L-Glutamate + Cys-Gly  (cytosol)
   Genes: A4G23_RS24095

3. L-cysteinylglycine dipeptidase, EC 3.4.11.1, 3.4.11.2, 3.4.11.23
   H2O + Cys-Gly <=> Glycine + L-Cysteine  (cytosol)
   Genes: (A4G23_RS27290 and A4G23_RS06985 and A4G23_RS16715) or A4G23_RS06685 or (A4G23_RS08390 and A4G23_RS08430)

Subsystem: Glutathione metabolism